# Cell wall organisation > cell wall hydroxycinnamic acids

Organism: Beta vulgaris subsp. vulgaris
Source: MapMan bin assignment (MapMan store resource 534)

Cell wall organisation > cell wall hydroxycinnamic acids > hydroxycinnamaldehyde dehydrogenase (3):
bv8_195850_giqy, bv8_195870_rfyd, bv8_195860_yiyp

Cell wall organisation > cell wall hydroxycinnamic acids > hydroxycinnamate glucosyltransferase (HCAGT) (1):
bv9_223770_airj

Identifier: 21.5
Parent bin: Cell wall organisation
Child terms with annotated genes: Cell wall organisation > cell wall hydroxycinnamic acids > hydroxycinnamaldehyde dehydrogenase (3); Cell wall organisation > cell wall hydroxycinnamic acids > hydroxycinnamate glucosyltransferase (HCAGT) (1)
